Organism: Pectinatus cerevisiiphilus. Proteins placed by automatic annotation (unreviewed entries).

Member: beta-ketoacyl-[acyl-carrier-protein] synthase III (EC 2.3.1.180); branched-chain beta-ketoacyl-[acyl-carrier-protein] synthase (EC 2.3.1.300). Genes: fabH (EDC37_10684, A0A4R3K9P7)
  malonyl-[ACP] + acetyl-CoA + H(+) = 3-oxobutanoyl-[ACP] + CO2 + CoA [RHEA:12080]
  2-methylpropanoyl-CoA + malonyl-[ACP] + H(+) = 4-methyl-3-oxopentanoyl-[ACP] + CO2 + CoA [RHEA:42268]
  3-methylbutanoyl-CoA + malonyl-[ACP] + H(+) = 5-methyl-3-oxohexanoyl-[ACP] + CO2 + CoA [RHEA:42272]
  (2S)-2-methylbutanoyl-CoA + malonyl-[ACP] + H(+) = (4S)-4-methyl-3-oxohexanoyl-[ACP] + CO2 + CoA [RHEA:42276]
Member: 3-oxoacyl-[acyl-carrier-protein] reductase (EC 1.1.1.100). Genes: EDC37_10687 (A0A4R3KAJ7)
  a (3R)-hydroxyacyl-[ACP] + NADP(+) = a 3-oxoacyl-[ACP] + NADPH + H(+) [RHEA:17397]
Member: beta-ketoacyl-[acyl-carrier-protein] synthase I (EC 2.3.1.41); beta-ketoacyl-[acyl-carrier-protein] synthase II (EC 2.3.1.179). Genes: EDC37_11182 (A0A4R3K5W6), EDC37_10690 (A0A4R3K9H1)
  a fatty acyl-[ACP] + malonyl-[ACP] + H(+) = a 3-oxoacyl-[ACP] + holo-[ACP] + CO2 [RHEA:22836]
  (9Z)-hexadecenoyl-[ACP] + malonyl-[ACP] + H(+) = 3-oxo-(11Z)-octadecenoyl-[ACP] + holo-[ACP] + CO2 [RHEA:55040]
Other members. Genes: EDC37_105177 (A0A4R3KAU5), acpP (EDC37_10688, A0A4V2US12)

Pathway: fatty acid biosynthesis (lipid metabolism) in Pectinatus cerevisiiphilus.
